Chlorella Ohadii GEM (fayazsoleymani/c_ohadii_GEM): Transport (part 3 of 8)
Organism: Chlorella ohadii
1727 reactions and 176 genes.
The model file names no subsystems; reactions are grouped by the subsystem or pathway that their identifiers have in BiGG, VMH, KEGG or MetaCyc, so a group may be only a fragment of its pathway.

reaction | equation | compartment | EC | gene rule | PMID
tRXN_CHLOROACETALDEHYDE_en_cy | 2-Chloroethanal [endoplasmicReticulum] => 2-Chloroethanal [cytoplasm] | several | - | - | - Closed in the default model.
tRXN_DIVINYLCHLOROPHYLLIDE-A_en_mi | 3,8-divinyl chlorophyllide a [endoplasmicReticulum] => 3,8-divinyl chlorophyllide a [mitochondrion] | several | - | - | - Closed in the default model.
tRXN_UDP_ch_mi | UDP [chloroplast] => UDP [mitochondrion] | several | - | - | - Closed in the default model.
tRXN_CPD-2190_th_cy | 1-(9Z,12Z,15Z-octadecatrienoyl)-2-(7Z,10Z,13Z-hexadecatrienoyl)-3-O-beta-D-galactosyl-sn-glycerol [thylakoidPlastid] => [GL0501] MGDG(18:3(9Z,12Z,15Z)/16:3(7Z,10Z,13Z)), prokaryotic [cytoplasm] | several | - | - | - Closed in the default model.
tRXN_DGDGp-34_6_1_cy_th | [GL0501] DGDG(18:2(9Z,12Z)/16:4(4Z,7Z,10Z,13Z)), prokaryotic [cytoplasm] => DGDGp-34_6_1 [thylakoidPlastid] | several | - | - | - Closed in the default model.
tRXN_DGDGp-34_7_th_cy | DGDGp-34_7 [thylakoidPlastid] => [GL0501] DGDG(18:3(9Z,12Z,15Z)/16:4(4Z,7Z,10Z,13Z)), prokaryotic [cytoplasm] | several | - | - | - Closed in the default model.
tRXN_PGpl-34_3_cy_th | [GP0401] PG(18:2(9Z,12Z)/16:1(3E)), prokaryotic [cytoplasm] => PGpl-34_3 [thylakoidPlastid] | several | - | - | - Closed in the default model.
tRXN_PGpl-34_4_th_cy | PGpl-34_4 [thylakoidPlastid] => [GP0401] PG(18:3(9Z,12Z,15Z)/16:1(3E)), prokaryotic [cytoplasm] | several | - | - | - Closed in the default model.
tRXN_SQDGp-34_3_th_cy | SQDGp-34_3 [thylakoidPlastid] => [GL0501] SQDG(18:3(9Z,12Z,15Z)/16:0), prokaryotic [cytoplasm] | several | - | - | - Closed in the default model.
tRXN_C16330_cy_en | 3-Oxo-OPC8-CoA [cytoplasm] => 3-Oxo-OPC8-CoA [endoplasmicReticulum] | several | - | - | - Closed in the default model.
tRXN_PROTON_th_en | H+ [thylakoidPlastid] => H+ [endoplasmicReticulum] | several | - | - | - Closed in the default model.
tRXN_ANTHRANILATE_ch_cy | anthranilate [chloroplast] => anthranilate [cytoplasm] | several | - | - | - Closed in the default model.
tRXN_CHLOROPHYLLIDE-A_mi_ch | chlorophyllide a [mitochondrion] => chlorophyllide a [chloroplast] | several | - | - | - Closed in the default model.
tRXN_4-AMINO-BUTYRALDEHYDE_en_cy | 4-Aminobutanal [endoplasmicReticulum] => 4-aminobutanal [cytoplasm] | several | - | - | - Closed in the default model.
tRXN_C16328_en_cy | trans-2-Enoyl-OPC8-CoA [endoplasmicReticulum] => trans-2-Enoyl-OPC8-CoA [cytoplasm] | several | - | - | - Closed in the default model.
arm_RXN-14209: RXN-14209_endoplasmicReticulum | H2O [endoplasmicReticulum] + NADP+ [endoplasmicReticulum] + 4-Aminobutanal [endoplasmicReticulum] => pmet_RXN-14209 [0] | several | - | KAI7838277.1 or KAI7843054.1 or KAI7843680.1 or KAI7845087.1 | - Closed in the default model.
RXN-14209No1 | 1.52728e-05 prot_KAI7845087.1 [0] + pmet_RXN-14209 [0] => 2 H+ [endoplasmicReticulum] + NADPH [endoplasmicReticulum] + GABA [endoplasmicReticulum] | several | - | - | -
RXN-14209No2 | 8.58833e-06 prot_KAI7843680.1 [0] + pmet_RXN-14209 [0] => 2 H+ [endoplasmicReticulum] + NADPH [endoplasmicReticulum] + GABA [endoplasmicReticulum] | several | - | - | -
RXN-14209No3 | 4.83573e-05 prot_KAI7843054.1 [0] + pmet_RXN-14209 [0] => 2 H+ [endoplasmicReticulum] + NADPH [endoplasmicReticulum] + GABA [endoplasmicReticulum] | several | - | - | -
RXN-14209No4 | 2.41508e-05 prot_KAI7838277.1 [0] + pmet_RXN-14209 [0] => 2 H+ [endoplasmicReticulum] + NADPH [endoplasmicReticulum] + GABA [endoplasmicReticulum] | several | - | - | -
R11099: 2-iminopropanoate aminohydrolase | 2-iminopropanoate [cytoplasm] + H2O [cytoplasm] + 1.18162e-05 prot_KAI7836464.1 [0] => ammonia [cytoplasm] + pyruvate [cytoplasm] | several | - | KAI7845641.1 | - Closed in the default model.
tRXN_1-L-MYO-INOSITOL-1-P_cy_ch | 1D-myo-inositol 3-monophosphate [cytoplasm] => 1-L-MYO-INOSITOL-1-P [chloroplast] | several | - | - | - Closed in the default model.
tRXN_C05756_cy_ch | 3-oxododecanoyl-acp [cytoplasm] => 3-oxododecanoyl-acp [chloroplast] | several | - | - | - Closed in the default model.
tRXN_C18_0-chain_cy_ex | FA 18:0 chain [cytoplasm] => FA 18:0 chain [extracellular] | several | - | - | - Closed in the default model.
tRXN_CPD-2187_ch_en | [GL0501] MGDG(18:1(9Z)/16:0), prokaryotic [chloroplast] => 1-(9Z-octadecenoyl)-2-hexadecanoyl-3-O-beta-D-galactosyl-sn-glycerol [endoplasmicReticulum] | several | - | - | - Closed in the default model.
tRXN_DG-36_1_2_en_cy | [GL0201] DG(18:0/18:1(9Z)) [endoplasmicReticulum] => [GL0201] DG(18:0/18:1(9Z)) [cytoplasm] | several | - | - | - Closed in the default model.
tRXN_DGp-34_0_ch_cy | [GL0201] DG(18:0/16:0), prokaryotic [chloroplast] => [GL0201] DG(18:0/16:0), prokaryotic [cytoplasm] | several | - | - | - Closed in the default model.
tRXN_FERULOYL-COA_cy_en | feruloyl-CoA [cytoplasm] => Feruloyl-CoA [endoplasmicReticulum] | several | - | - | - Closed in the default model.
tRXN_L-ASPARTATE_cy_ch | L-aspartate [cytoplasm] => L-aspartate [chloroplast] | several | - | - | - Closed in the default model.
tRXN_L-BETA-ASPARTYL-P_cy_mi | L-BETA-ASPARTYL-P [cytoplasm] => L-aspartyl-4-phosphate [mitochondrion] | several | - | - | - Closed in the default model.
tRXN_LPAp-C18_0_ch_cy | [GP1005] LPA(18:0/0:0), prokaryotic [chloroplast] => [GP1005] LPA(18:0/0:0), prokaryotic [cytoplasm] | several | - | - | - Closed in the default model.
tRXN_MALONYL-ACP_cy_mi | Malonyl-[acyl-carrier protein] [cytoplasm] => Malonyl-[acyl-carrier protein] [mitochondrion] | several | - | - | - Closed in the default model.
tRXN_Oleoyl-ACPs_cy_ch | Oleoyl-ACPs [cytoplasm] => Oleoyl-ACPs [chloroplast] | several | - | - | - Closed in the default model.
tRXN_PA-36_1_en_cy | [GP1001] PA(18:0/18:1(9Z)) [endoplasmicReticulum] => [GP1001] PA(18:0/18:1(9Z)) [cytoplasm] | several | - | - | - Closed in the default model.
tRXN_PAp-34_0_ch_cy | [GP1001] PA(16:0/18:0), prokaryotic [chloroplast] => [GP1001] PA(16:0/18:0), prokaryotic [cytoplasm] | several | - | - | - Closed in the default model.
tRXN_PE-36_3_1_en_cy | [GP0201] PE(18:0/18:3(5Z,9Z,12Z)) [endoplasmicReticulum] => [GP0201] PE(18:0/18:3(5Z,9Z,12Z)) [cytoplasm] | several | - | - | - Closed in the default model.
tRXN_PE-36_4_en_cy | [GP0201] PE(18:0/18:4(5Z,9Z,12Z,15Z)) [endoplasmicReticulum] => [GP0201] PE(18:0/18:4(5Z,9Z,12Z,15Z)) [cytoplasm] | several | - | - | - Closed in the default model.
tRXN_SQDGp-34_1_ch_cy | [GL0501] SQDG(18:1(9Z)/16:0), prokaryotic [chloroplast] => [GL0501] SQDG(18:1(9Z)/16:0), prokaryotic [cytoplasm] | several | - | - | - Closed in the default model.
tRXN_WATER_ch_en | H2O [chloroplast] => H2O [endoplasmicReticulum] | several | - | - | - Closed in the default model.
tRXN_WATER_ch_mi | H2O [chloroplast] => H2O [mitochondrion] | several | - | - | - Closed in the default model.
tRXN_PROTON_en_th | H+ [endoplasmicReticulum] => H+ [thylakoidPlastid] | several | - | - | - Closed in the default model.
tRXN_WATER_th_mi | H2O [thylakoidPlastid] => H2O [mitochondrion] | several | - | - | - Closed in the default model.
tRXN_NADPH_en_ch | NADPH [endoplasmicReticulum] => NADPH [chloroplast] | several | - | - | - Closed in the default model.
tRXN_NADP_ch_en | NADP+ [chloroplast] => NADP+ [endoplasmicReticulum] | several | - | - | - Closed in the default model.
tRXN_CARBON-DIOXIDE_th_ex | CO2 [thylakoidPlastid] => CO2 [extracellular] | several | - | - | - Closed in the default model.
tRXN_AMMONIUM_ch_mi | ammonium [chloroplast] => ammonium [mitochondrion] | several | - | - | - Closed in the default model.
tRXN_GLYCEROL-3P_mi_ch | sn-glycerol 3-phosphate [mitochondrion] => sn-glycerol 3-phosphate [chloroplast] | several | - | - | - Closed in the default model.
tRXN_2-KETOGLUTARATE_ch_cy | 2-oxoglutarate [chloroplast] => 2-oxoglutarate [cytoplasm] | several | - | - | - Closed in the default model.
tRXN_Oxidized-ferredoxins_en_cy | Oxidized-ferredoxins [endoplasmicReticulum] => Oxidized-ferredoxins [cytoplasm] | several | - | - | - Closed in the default model.
tRXN_OXYGEN-MOLECULE_ex_cy | oxygen [extracellular] => oxygen [cytoplasm] | several | - | - | - Closed in the default model.
tRXN_OXYGEN-MOLECULE_ex_th | oxygen [extracellular] => oxygen [thylakoidPlastid] | several | - | - | - Closed in the default model.
tRXN_OXALACETIC_ACID_ch_mi | OXALACETIC_ACID [chloroplast] => oxaloacetate [mitochondrion] | several | - | - | - Closed in the default model.
tRXN_Reduced-ferredoxins_cy_en | Reduced-ferredoxins [cytoplasm] => Reduced-ferredoxins [endoplasmicReticulum] | several | - | - | - Closed in the default model.
tRXN_CO-A_ch_en | coenzyme A [chloroplast] => coenzyme A [endoplasmicReticulum] | several | - | - | - Closed in the default model.
tRXN_4-AMINO-BUTYRATE_mi_en | GABA [mitochondrion] => GABA [endoplasmicReticulum] | several | - | - | - Closed in the default model.
tRXN_CPD-8079_th_cy | 1-(9Z-octadecenoyl)-2-(7Z,10Z,13Z-hexadecatrienoyl)-3-O-beta-D-galactosyl-sn-glycerol [thylakoidPlastid] => [GL0501] MGDG(18:1(9Z)/16:3(7Z,10Z,13Z)), prokaryotic [cytoplasm] | several | - | - | - Closed in the default model.
tRXN_2-D-THREO-HYDROXY-3-CARBOXY-ISOCAPROATE_ch_mi | 2-D-THREO-HYDROXY-3-CARBOXY-ISOCAPROATE [chloroplast] => (2R,3S)-3-isopropylmalate [mitochondrion] | several | - | - | - Closed in the default model.
RXN-13158: 3-isopropylmalate dehydrogenase (decarboxylating);beta-isopropylmalate dehydrogenase | NAD+ [mitochondrion] + (2R,3S)-3-isopropylmalate [mitochondrion] + 1.01336e-05 prot_KAI7836944.1 [0] => CO2 [mitochondrion] + NADH [mitochondrion] + 4-methyl-2-oxopentanoate [mitochondrion] | several | 1.1.1.85 | KAI7839151.1 | -
tRXN_4-AMINO-BUTYRALDEHYDE_en_mi | 4-Aminobutanal [endoplasmicReticulum] => 4-Aminobutanal [mitochondrion] | several | - | - | - Closed in the default model.
tRXN_CONIFERYL-ALDEHYDE_en_cy | CONIFERYL-ALDEHYDE [endoplasmicReticulum] => coniferaldehyde [cytoplasm] | several | - | - | - Closed in the default model.
tRXN_C05754_ch_cy | (2E)-Decenoyl-[acp] [chloroplast] => (2E)-Decenoyl-[acp] [cytoplasm] | several | - | - | - Closed in the default model.
tRXN_CPD-8077_en_th | 1-(9Z-octadecenoyl)-2-(7Z,10Z-hexadecadienoyl)-3-O-beta-D-galactosyl-sn-glycerol [endoplasmicReticulum] => 1-(9Z-octadecenoyl)-2-(7Z,10Z-hexadecadienoyl)-3-O-beta-D-galactosyl-sn-glycerol [thylakoidPlastid] | several | - | - | - Closed in the default model.
tRXN_CPD-8077_en_cy | 1-(9Z-octadecenoyl)-2-(7Z,10Z-hexadecadienoyl)-3-O-beta-D-galactosyl-sn-glycerol [endoplasmicReticulum] => [GL0501] MGDG(18:1(9Z)/16:2(7Z,10Z)), prokaryotic [cytoplasm] | several | - | - | - Closed in the default model.
tRXN_CPD-2189_en_cy | 1-(9Z,12Z-octadecadienoyl)-2-(7Z,10Z-hexadecadienoyl)-3-O-beta-D-galactosyl-sn-glycerol [endoplasmicReticulum] => [GL0501] MGDG(18:2(9Z,12Z)/16:2(7Z,10Z)), prokaryotic [cytoplasm] | several | - | - | - Closed in the default model.
RXN-8042No1 | 2.37943e-05 prot_KAI7837615.1 [0] + pmet_RXN-8042 [0] => all-trans-lycopene [cytoplasm] | several | - | - | -
tRXN_CPD1F-114_cy_ch | all-trans-lycopene [cytoplasm] => all-trans-lycopene [chloroplast] | several | - | - | -
RXN-8042No2 | 3.09886e-05 prot_KAI7837008.1 [0] + pmet_RXN-8042 [0] => all-trans-lycopene [cytoplasm] | several | - | - | -
GPH-RXNNo1 | 6.38258e-05 prot_KAI7844167.1 [0] + pmet_GPH-RXN [0] => glycolate [chloroplast] + phosphate [chloroplast] | several | - | - | -
GPH-RXNNo2 | 6.77412e-05 prot_KAI7841124.1 [0] + pmet_GPH-RXN [0] => glycolate [chloroplast] + phosphate [chloroplast] | several | - | - | -
PYRUVATE-CARBOXYLASE-RXNNo1 | 3.76883e-05 prot_KAI7839093.1 [0] + pmet_PYRUVATE-CARBOXYLASE-RXN [0] => ADP [mitochondrion] + oxaloacetate [mitochondrion] + H+ [mitochondrion] + phosphate [mitochondrion] | several | - | - | -
PYRUVATE-CARBOXYLASE-RXNNo2 | 1.87689e-05 prot_KAI7839092.1 [0] + pmet_PYRUVATE-CARBOXYLASE-RXN [0] => ADP [mitochondrion] + oxaloacetate [mitochondrion] + H+ [mitochondrion] + phosphate [mitochondrion] | several | - | - | -
1.1.1.283-RXNNo1 | 1.4292e-05 prot_KAI7840058.1 [0] + pmet_1.1.1.283-RXN [0] => (S)-lactaldehyde [cytoplasm] + NADP+ [cytoplasm] | several | - | - | -
1.1.1.283-RXNNo2 | 5.34693e-05 prot_KAI7842709.1 [0] + pmet_1.1.1.283-RXN [0] => (S)-lactaldehyde [cytoplasm] + NADP+ [cytoplasm] | several | - | - | -
1.1.1.283-RXNNo3 | 1.46499e-05 prot_KAI7839602.1 [0] + pmet_1.1.1.283-RXN [0] => (S)-lactaldehyde [cytoplasm] + NADP+ [cytoplasm] | several | - | - | -
MALSYN-RXNNo1 | 4.98928e-05 prot_KAI7843968.1 [0] + pmet_MALSYN-RXN [0] => coenzyme A [cytoplasm] + (S)-malate [cytoplasm] + H+ [cytoplasm] | several | - | - | -
MALSYN-RXNNo2 | 2.80034e-05 prot_KAI7842679.1 [0] + pmet_MALSYN-RXN [0] => coenzyme A [cytoplasm] + (S)-malate [cytoplasm] + H+ [cytoplasm] | several | - | - | -
MALSYN-RXNNo3 | 4.50859e-06 prot_KAI7842680.1 [0] + pmet_MALSYN-RXN [0] => coenzyme A [cytoplasm] + (S)-malate [cytoplasm] + H+ [cytoplasm] | several | - | - | -
MALSYN-RXNNo4 | 2.43181e-05 prot_KAI7843294.1 [0] + pmet_MALSYN-RXN [0] => coenzyme A [cytoplasm] + (S)-malate [cytoplasm] + H+ [cytoplasm] | several | - | - | -
MALSYN-RXNNo5 | 2.81779e-05 prot_KAI7843295.1 [0] + pmet_MALSYN-RXN [0] => coenzyme A [cytoplasm] + (S)-malate [cytoplasm] + H+ [cytoplasm] | several | - | - | -
ADENOSYLHOMOCYSTEINASE-RXNNo1 | 7.56896e-05 prot_KAI7845805.1 [0] + pmet_ADENOSYLHOMOCYSTEINASE-RXN [0] => adenosine [cytoplasm] + L-homocysteine [cytoplasm] | several | - | - | -
ADENOSYLHOMOCYSTEINASE-RXNNo2 | 5.4549e-05 prot_KAI7845806.1 [0] + pmet_ADENOSYLHOMOCYSTEINASE-RXN [0] => adenosine [cytoplasm] + L-homocysteine [cytoplasm] | several | - | - | -
GCVMULTI-RXN_bNo1 | 1.44866e-05 prot_KAI7835395.1 [0] + pmet_GCVMULTI-RXN [boundary] => | several | - | - | -
GCVMULTI-RXN_bNo2 | 3.93215e-05 prot_KAI7846106.1 [0] + pmet_GCVMULTI-RXN [boundary] => | several | - | - | -
GCVMULTI-RXN_bNo3 | 5.37965e-05 prot_KAI7843212.1 [0] + pmet_GCVMULTI-RXN [boundary] => | several | - | - | -
GCVMULTI-RXN_bNo4 | 5.02113e-05 prot_KAI7843213.1 [0] + pmet_GCVMULTI-RXN [boundary] => | several | - | - | -
ACETYLPUTRESCINE-DEACETYLASE-RXNNo1 | 4.17337e-05 prot_KAI7841178.1 [0] + pmet_ACETYLPUTRESCINE-DEACETYLASE-RXN [0] => acetate [cytoplasm] + putrescine [cytoplasm] | several | - | - | -
ACETYLPUTRESCINE-DEACETYLASE-RXNNo2 | 2.18408e-05 prot_KAI7838515.1 [0] + pmet_ACETYLPUTRESCINE-DEACETYLASE-RXN [0] => acetate [cytoplasm] + putrescine [cytoplasm] | several | - | - | -
ACETYLPUTRESCINE-DEACETYLASE-RXNNo3 | 3.59621e-05 prot_KAI7843899.1 [0] + pmet_ACETYLPUTRESCINE-DEACETYLASE-RXN [0] => acetate [cytoplasm] + putrescine [cytoplasm] | several | - | - | -
ACETYLPUTRESCINE-DEACETYLASE-RXNNo4 | 2.51596e-05 prot_KAI7838657.1 [0] + pmet_ACETYLPUTRESCINE-DEACETYLASE-RXN [0] => acetate [cytoplasm] + putrescine [cytoplasm] | several | - | - | -
RXN-11750No1 | 3.38835e-05 prot_KAI7842983.1 [0] + pmet_RXN-11750 [0] => Very-Long-Chain-Trans-23-Dehydroacyl-CoA [endoplasmicReticulum] + H2O [endoplasmicReticulum] | several | - | - | -
RXN-11750No2 | 4.9895e-05 prot_KAI7840075.1 [0] + pmet_RXN-11750 [0] => Very-Long-Chain-Trans-23-Dehydroacyl-CoA [endoplasmicReticulum] + H2O [endoplasmicReticulum] | several | - | - | -
CDPDIGLYSYN-RXNNo1 | 1.68422e-05 prot_KAI7843445.1 [0] + pmet_CDPDIGLYSYN-RXN [0] => CDPDIACYLGLYCEROL [endoplasmicReticulum] + diphosphate [endoplasmicReticulum] | several | - | - | -
CDPDIGLYSYN-RXNNo2 | 0.000101939 prot_KAI7835882.1 [0] + pmet_CDPDIGLYSYN-RXN [0] => CDPDIACYLGLYCEROL [endoplasmicReticulum] + diphosphate [endoplasmicReticulum] | several | - | - | -
CDPDIGLYSYN-RXNNo3 | 6.15893e-05 prot_KAI7838586.1 [0] + pmet_CDPDIGLYSYN-RXN [0] => CDPDIACYLGLYCEROL [endoplasmicReticulum] + diphosphate [endoplasmicReticulum] | several | - | - | -
RIBULP3EPIM-RXN_bNo1 | 5.14027e-05 prot_KAI7845266.1 [0] + pmet_RIBULP3EPIM-RXN [boundary] => | several | - | - | -
RIBULP3EPIM-RXN_bNo2 | 4.02941e-05 prot_KAI7843112.1 [0] + pmet_RIBULP3EPIM-RXN [boundary] => | several | - | - | -
ENZRXN-201-RXN_bNo1 | 9.8314e-05 prot_KAI7845264.1 [0] + pmet_ENZRXN-201-RXN [boundary] => | several | - | - | -
ENZRXN-201-RXN_bNo2 | 2.31722e-05 prot_KAI7837710.1 [0] + pmet_ENZRXN-201-RXN [boundary] => | several | - | - | -
ENZRXN-201-RXN_bNo3 | 4.19743e-05 prot_KAI7840656.1 [0] + pmet_ENZRXN-201-RXN [boundary] => | several | - | - | -
HOMOSERDEHYDROG-RXNNo1 | 1.35951e-05 prot_KAI7836463.1 [0] + pmet_HOMOSERDEHYDROG-RXN [0] => L-homoserine [mitochondrion] + NAD-P-OR-NOP [mitochondrion] | several | - | - | -
tRXN_HOMO-SER_mi_ch | L-homoserine [mitochondrion] => L-homoserine [chloroplast] | several | - | - | -
tRXN_HOMO-SER_mi_cy | L-homoserine [mitochondrion] => HOMO-SER [cytoplasm] | several | - | - | - Closed in the default model.
HOMOSERDEHYDROG-RXNNo2 | 1.55154e-05 prot_KAI7842465.1 [0] + pmet_HOMOSERDEHYDROG-RXN [0] => L-homoserine [mitochondrion] + NAD-P-OR-NOP [mitochondrion] | several | - | - | -
HOMOSERDEHYDROG-RXNNo3 | 1.41898e-05 prot_KAI7842466.1 [0] + pmet_HOMOSERDEHYDROG-RXN [0] => L-homoserine [mitochondrion] + NAD-P-OR-NOP [mitochondrion] | several | - | - | -
RXN-37No1 | 1.25006e-05 prot_KAI7845087.1 [0] + pmet_RXN-37 [0] => 4-acetamidobutanoate [cytoplasm] + NADH [cytoplasm] + 2 H+ [cytoplasm] | several | - | - | -
RXN-37No2 | 4.04475e-05 prot_KAI7843054.1 [0] + pmet_RXN-37 [0] => 4-acetamidobutanoate [cytoplasm] + NADH [cytoplasm] + 2 H+ [cytoplasm] | several | - | - | -
ANTHRANSYN-RXNNo1 | 3.95059e-05 prot_KAI7841008.1 [0] + pmet_ANTHRANSYN-RXN [0] => anthranilate [cytoplasm] + H+ [cytoplasm] + pyruvate [cytoplasm] + L-glutamate [cytoplasm] | several | - | - | -
ANTHRANSYN-RXNNo2 | 1.03307e-05 prot_KAI7843038.1 [0] + pmet_ANTHRANSYN-RXN [0] => anthranilate [cytoplasm] + H+ [cytoplasm] + pyruvate [cytoplasm] + L-glutamate [cytoplasm] | several | - | - | -
ANTHRANSYN-RXN_bNo1 | 3.20747e-05 prot_KAI7841008.1 [0] + pmet_ANTHRANSYN-RXN [boundary] => | several | - | - | -
ANTHRANSYN-RXN_bNo2 | 1.00277e-05 prot_KAI7843038.1 [0] + pmet_ANTHRANSYN-RXN [boundary] => | several | - | - | -
ALLYL-ALCOHOL-DEHYDROGENASE-RXNNo1 | 9.8314e-05 prot_KAI7845264.1 [0] + pmet_ALLYL-ALCOHOL-DEHYDROGENASE-RXN [0] => allyl alcohol [cytoplasm] + NADP+ [cytoplasm] | several | - | - | -
ALLYL-ALCOHOL-DEHYDROGENASE-RXNNo2 | 2.53369e-05 prot_KAI7837710.1 [0] + pmet_ALLYL-ALCOHOL-DEHYDROGENASE-RXN [0] => allyl alcohol [cytoplasm] + NADP+ [cytoplasm] | several | - | - | -
RXN-16272No1 | 0.00103934 prot_KAI7839004.1 [0] + pmet_RXN-16272 [0] => S-adenosyl-L-homocysteine [cytoplasm] + mitomycin B [cytoplasm] | several | - | - | -
RXN-16272No2 | 0.000905371 prot_KAI7845081.1 [0] + pmet_RXN-16272 [0] => S-adenosyl-L-homocysteine [cytoplasm] + mitomycin B [cytoplasm] | several | - | - | -
GLUTDECARBOX-RXNNo1 | 5.29559e-05 prot_KAI7839398.1 [0] + pmet_GLUTDECARBOX-RXN [0] => 4-aminobutanoate [cytoplasm] + CO2 [cytoplasm] | several | - | - | -
tRXN_4-AMINO-BUTYRATE_cy_en | 4-aminobutanoate [cytoplasm] => GABA [endoplasmicReticulum] | several | - | - | - Closed in the default model.
GLUTDECARBOX-RXNNo2 | 5.26349e-05 prot_KAI7843098.1 [0] + pmet_GLUTDECARBOX-RXN [0] => 4-aminobutanoate [cytoplasm] + CO2 [cytoplasm] | several | - | - | -
GLYCINE-AMINOTRANSFERASE-RXNNo1 | 1.40504e-05 prot_KAI7845708.1 [0] + pmet_GLYCINE-AMINOTRANSFERASE-RXN [0] => L-glutamate [thylakoidPlastid] + glyoxylate [thylakoidPlastid] | several | - | - | -
tRXN_GLYOX_th_cy | glyoxylate [thylakoidPlastid] => glyoxylate [cytoplasm] | several | - | - | - Closed in the default model.
GLYCINE-AMINOTRANSFERASE-RXNNo2 | 2.37753e-05 prot_KAI7845835.1 [0] + pmet_GLYCINE-AMINOTRANSFERASE-RXN [0] => L-glutamate [thylakoidPlastid] + glyoxylate [thylakoidPlastid] | several | - | - | -
GLYCINE-AMINOTRANSFERASE-RXN_bNo1 | 1.36891e-05 prot_KAI7845708.1 [0] + pmet_GLYCINE-AMINOTRANSFERASE-RXN [boundary] => | several | - | - | -
GLYCINE-AMINOTRANSFERASE-RXN_bNo2 | 2.11848e-05 prot_KAI7845835.1 [0] + pmet_GLYCINE-AMINOTRANSFERASE-RXN [boundary] => | several | - | - | -
MERCAPYSTRANS-RXNNo1 | 5.1939e-06 prot_KAI7841183.1 [0] + pmet_MERCAPYSTRANS-RXN [0] => hydrogen sulfide [cytoplasm] + Ox-Thioredoxin [cytoplasm] + pyruvate [cytoplasm] | several | - | - | -
MERCAPYSTRANS-RXNNo2 | 7.64828e-06 prot_KAI7842175.1 [0] + pmet_MERCAPYSTRANS-RXN [0] => hydrogen sulfide [cytoplasm] + Ox-Thioredoxin [cytoplasm] + pyruvate [cytoplasm] | several | - | - | -
RXN0-1461No1 | 0.000264274 prot_KAI7842332.1 [0] + pmet_RXN0-1461 [0] => 2 H2O [thylakoidPlastid] + 2 CO2 [thylakoidPlastid] + protoporphyrinogen IX [thylakoidPlastid] | several | - | - | -
tRXN_PROTOPORPHYRINOGEN_th_ch | protoporphyrinogen IX [thylakoidPlastid] => protoporphyrinogen IX [chloroplast] | several | - | - | -
RXN0-1461No2 | 0.000141435 prot_KAI7837822.1 [0] + pmet_RXN0-1461 [0] => 2 H2O [thylakoidPlastid] + 2 CO2 [thylakoidPlastid] + protoporphyrinogen IX [thylakoidPlastid] | several | - | - | -
RXN0-1461No3 | 0.000190475 prot_KAI7840864.1 [0] + pmet_RXN0-1461 [0] => 2 H2O [thylakoidPlastid] + 2 CO2 [thylakoidPlastid] + protoporphyrinogen IX [thylakoidPlastid] | several | - | - | -
TROPINE-DEHYDROGENASE-RXN_bNo1 | 0.000115328 prot_KAI7838183.1 [0] + pmet_TROPINE-DEHYDROGENASE-RXN [boundary] => | several | - | - | -
TROPINE-DEHYDROGENASE-RXN_bNo2 | 0.000160183 prot_KAI7840203.1 [0] + pmet_TROPINE-DEHYDROGENASE-RXN [boundary] => | several | - | - | -
1.1.1.210-RXN_bNo1 | 0.000105306 prot_KAI7845264.1 [0] + pmet_1.1.1.210-RXN [boundary] => | several | - | - | -
1.1.1.210-RXN_bNo2 | 2.77037e-05 prot_KAI7837710.1 [0] + pmet_1.1.1.210-RXN [boundary] => | several | - | - | -
RXN-20065No1 | 3.1925e-05 prot_KAI7838879.1 [0] + pmet_RXN-20065 [0] => 2 carbamate [cytoplasm] + H+ [cytoplasm] | several | - | - | -
RXN-20065No2 | 1.45787e-05 prot_KAI7838880.1 [0] + pmet_RXN-20065 [0] => 2 carbamate [cytoplasm] + H+ [cytoplasm] | several | - | - | -
RXN-20065No3 | 2.37594e-05 prot_KAI7838881.1 [0] + pmet_RXN-20065 [0] => 2 carbamate [cytoplasm] + H+ [cytoplasm] | several | - | - | -
PROSTAGLANDIN-E-SYNTHASE-RXNNo1 | 5.67884e-06 prot_KAI7838862.1 [0] + pmet_PROSTAGLANDIN-E-SYNTHASE-RXN [0] => prostaglandin E2 [mitochondrion] | several | - | - | -
PROSTAGLANDIN-E-SYNTHASE-RXNNo2 | 6.99485e-06 prot_KAI7838863.1 [0] + pmet_PROSTAGLANDIN-E-SYNTHASE-RXN [0] => prostaglandin E2 [mitochondrion] | several | - | - | -
RXN-11357No1 | 6.01322e-06 prot_KAI7838111.1 [0] + pmet_RXN-11357 [0] => prolycopene [cytoplasm] + ETR-Quinols [cytoplasm] | several | - | - | -
RXN-11357No2 | 7.18915e-06 prot_KAI7838112.1 [0] + pmet_RXN-11357 [0] => prolycopene [cytoplasm] + ETR-Quinols [cytoplasm] | several | - | - | -
GAPOXNPHOSPHN-RXN_bNo1 | 5.56054e-06 prot_KAI7839438.1 [0] + pmet_GAPOXNPHOSPHN-RXN [boundary] => | several | - | - | -
GAPOXNPHOSPHN-RXN_bNo2 | 3.44116e-06 prot_KAI7835403.1 [0] + pmet_GAPOXNPHOSPHN-RXN [boundary] => | several | - | - | -
GAPOXNPHOSPHN-RXN_bNo3 | 6.55388e-06 prot_KAI7837751.1 [0] + pmet_GAPOXNPHOSPHN-RXN [boundary] => | several | - | - | -
GAPOXNPHOSPHN-RXN_bNo4 | 4.13316e-06 prot_KAI7835402.1 [0] + pmet_GAPOXNPHOSPHN-RXN [boundary] => | several | - | - | -
THIOSULFATE-SULFURTRANSFERASE-RXNNo1 | 3.2258e-06 prot_KAI7841183.1 [0] + pmet_THIOSULFATE-SULFURTRANSFERASE-RXN [0] => 2 H+ [thylakoidPlastid] + thiocyanate [thylakoidPlastid] + sulfite [thylakoidPlastid] | several | - | - | -
THIOSULFATE-SULFURTRANSFERASE-RXNNo2 | 4.61084e-06 prot_KAI7842175.1 [0] + pmet_THIOSULFATE-SULFURTRANSFERASE-RXN [0] => 2 H+ [thylakoidPlastid] + thiocyanate [thylakoidPlastid] + sulfite [thylakoidPlastid] | several | - | - | -
RXN-1224No1 | 0.000280483 prot_KAI7844922.1 [0] + pmet_RXN-1224 [0] => H+ [endoplasmicReticulum] + SULFOQUINOVOSYLDIACYLGLYCEROL [endoplasmicReticulum] + UDP [endoplasmicReticulum] | several | - | - | -
RXN-1224No2 | 0.000362163 prot_KAI7843341.1 [0] + pmet_RXN-1224 [0] => H+ [endoplasmicReticulum] + SULFOQUINOVOSYLDIACYLGLYCEROL [endoplasmicReticulum] + UDP [endoplasmicReticulum] | several | - | - | -
L-GLN-FRUCT-6-P-AMINOTRANS-RXN_bNo1 | 1.30931e-05 prot_KAI7844925.1 [0] + pmet_L-GLN-FRUCT-6-P-AMINOTRANS-RXN [boundary] => | several | - | - | -
L-GLN-FRUCT-6-P-AMINOTRANS-RXN_bNo2 | 2.04631e-05 prot_KAI7836183.1 [0] + pmet_L-GLN-FRUCT-6-P-AMINOTRANS-RXN [boundary] => | several | - | - | -
L-GLN-FRUCT-6-P-AMINOTRANS-RXN_bNo3 | 2.23746e-05 prot_KAI7841030.1 [0] + pmet_L-GLN-FRUCT-6-P-AMINOTRANS-RXN [boundary] => | several | - | - | -
RXN-10817No1 | 6.02748e-06 prot_KAI7845494.1 [0] + pmet_RXN-10817 [0] => ammonium [extracellular] + hydrogen peroxide [extracellular] + phenylacetaldehyde [extracellular] | several | - | - | -
RXN-10817No2 | 1.18314e-05 prot_KAI7838053.1 [0] + pmet_RXN-10817 [0] => ammonium [extracellular] + hydrogen peroxide [extracellular] + phenylacetaldehyde [extracellular] | several | - | - | -
RXN-13697No1 | 1.89613e-06 prot_KAI7841624.1 [0] + pmet_RXN-13697 [0] => L-glutamate [cytoplasm] + oxaloacetate [cytoplasm] | several | - | - | -
RXN-13697No2 | 2.95021e-06 prot_KAI7842681.1 [0] + pmet_RXN-13697 [0] => L-glutamate [cytoplasm] + oxaloacetate [cytoplasm] | several | - | - | -
RXN-13697No3 | 1.10312e-06 prot_KAI7840509.1 [0] + pmet_RXN-13697 [0] => L-glutamate [cytoplasm] + oxaloacetate [cytoplasm] | several | - | - | -
RXN-13697_bNo1 | 1.68327e-06 prot_KAI7841624.1 [0] + pmet_RXN-13697 [boundary] => | several | - | - | -
RXN-13697_bNo2 | 2.5422e-06 prot_KAI7842681.1 [0] + pmet_RXN-13697 [boundary] => | several | - | - | -
RXN-13697_bNo3 | 9.79288e-07 prot_KAI7840509.1 [0] + pmet_RXN-13697 [boundary] => | several | - | - | -
RXN-16061_bNo1 | 0.000137468 prot_KAI7837624.1 [0] + pmet_RXN-16061 [boundary] => | several | - | - | -
RXN-16061_bNo2 | 4.16177e-05 prot_KAI7837625.1 [0] + pmet_RXN-16061 [boundary] => | several | - | - | -
RXN-16061_bNo3 | 0.00010805 prot_KAI7837626.1 [0] + pmet_RXN-16061 [boundary] => | several | - | - | -
DGDPKIN-RXNNo1 | 2.04551e-05 prot_KAI7839914.1 [0] + pmet_DGDPKIN-RXN [0] => dGTP [cytoplasm] + ADP [cytoplasm] | several | - | - | -
DGDPKIN-RXNNo2 | 2.30401e-05 prot_KAI7840054.1 [0] + pmet_DGDPKIN-RXN [0] => dGTP [cytoplasm] + ADP [cytoplasm] | several | - | - | -
DGDPKIN-RXNNo3 | 1.27033e-05 prot_KAI7844367.1 [0] + pmet_DGDPKIN-RXN [0] => dGTP [cytoplasm] + ADP [cytoplasm] | several | - | - | -
DGDPKIN-RXNNo4 | 9.25494e-06 prot_KAI7845218.1 [0] + pmet_DGDPKIN-RXN [0] => dGTP [cytoplasm] + ADP [cytoplasm] | several | - | - | -
DGDPKIN-RXNNo5 | 3.19814e-05 prot_KAI7845554.1 [0] + pmet_DGDPKIN-RXN [0] => dGTP [cytoplasm] + ADP [cytoplasm] | several | - | - | -
RXN-13536No1 | 2.76406e-05 prot_KAI7838215.1 [0] + pmet_RXN-13536 [0] => 2-phenylethanol [cytoplasm] + NADP+ [cytoplasm] | several | - | - | -
RXN-13536No2 | 1.9061e-05 prot_KAI7843560.1 [0] + pmet_RXN-13536 [0] => 2-phenylethanol [cytoplasm] + NADP+ [cytoplasm] | several | - | - | -
PYRUVATE-DEHYDROGENASE-NADP+-RXN_bNo1 | 1.06115e-05 prot_KAI7839642.1 [0] + pmet_PYRUVATE-DEHYDROGENASE-NADP+-RXN [boundary] => | several | - | - | -
PYRUVATE-DEHYDROGENASE-NADP+-RXN_bNo2 | 7.87939e-06 prot_KAI7839639.1 [0] + pmet_PYRUVATE-DEHYDROGENASE-NADP+-RXN [boundary] => | several | - | - | -
PYRNUTRANSHYDROGEN-RXNNo1 | 1.60556e-05 prot_KAI7839466.1 [0] + pmet_PYRNUTRANSHYDROGEN-RXN [0] => NADP+ [mitochondrion] + NADH [mitochondrion] | several | - | - | -
PYRNUTRANSHYDROGEN-RXNNo2 | 1.26531e-05 prot_KAI7844259.1 [0] + pmet_PYRNUTRANSHYDROGEN-RXN [0] => NADP+ [mitochondrion] + NADH [mitochondrion] | several | - | - | -
PYRNUTRANSHYDROGEN-RXN_bNo1 | 1.0273e-05 prot_KAI7839466.1 [0] + pmet_PYRNUTRANSHYDROGEN-RXN [boundary] => | several | - | - | -
PYRNUTRANSHYDROGEN-RXN_bNo2 | 1.05834e-05 prot_KAI7844259.1 [0] + pmet_PYRNUTRANSHYDROGEN-RXN [boundary] => | several | - | - | -
ALDHDEHYDROG-RXNNo1 | 1.29569e-05 prot_KAI7845087.1 [0] + pmet_ALDHDEHYDROG-RXN [0] => Carboxylates [cytoplasm] + NADH [cytoplasm] + 2 H+ [cytoplasm] | several | - | - | -
ALDHDEHYDROG-RXNNo2 | 4.42259e-05 prot_KAI7843054.1 [0] + pmet_ALDHDEHYDROG-RXN [0] => Carboxylates [cytoplasm] + NADH [cytoplasm] + 2 H+ [cytoplasm] | several | - | - | -
RXN0-2023No1 | 8.79373e-05 prot_KAI7843379.1 [0] + pmet_RXN0-2023 [0] => TusE-L-cysteine [endoplasmicReticulum] + tRNA-2-thiouridine34 [endoplasmicReticulum] + H+ [endoplasmicReticulum] + diphosphate [endoplasmicReticulum] + Acceptor [endoplasmicReticulum] + AMP [endoplasmicReticulum] | several | - | - | -
RXN0-2023No2 | 0.000164313 prot_KAI7837147.1 [0] + pmet_RXN0-2023 [0] => TusE-L-cysteine [endoplasmicReticulum] + tRNA-2-thiouridine34 [endoplasmicReticulum] + H+ [endoplasmicReticulum] + diphosphate [endoplasmicReticulum] + Acceptor [endoplasmicReticulum] + AMP [endoplasmicReticulum] | several | - | - | -
PROCOLLAGEN-PROLINE-3-DIOXYGENASE-RXNNo1 | 2.75099e-05 prot_KAI7842101.1 [0] + pmet_PROCOLLAGEN-PROLINE-3-DIOXYGENASE-RXN [0] => CO2 [cytoplasm] + PROCOLLAGEN-3-HYDROXY-L-PROLINE [cytoplasm] + succinate [cytoplasm] | several | - | - | -
PROCOLLAGEN-PROLINE-3-DIOXYGENASE-RXNNo2 | 3.09886e-05 prot_KAI7843867.1 [0] + pmet_PROCOLLAGEN-PROLINE-3-DIOXYGENASE-RXN [0] => CO2 [cytoplasm] + PROCOLLAGEN-3-HYDROXY-L-PROLINE [cytoplasm] + succinate [cytoplasm] | several | - | - | -
PROCOLLAGEN-PROLINE-3-DIOXYGENASE-RXNNo3 | 1.83541e-05 prot_KAI7844199.1 [0] + pmet_PROCOLLAGEN-PROLINE-3-DIOXYGENASE-RXN [0] => CO2 [cytoplasm] + PROCOLLAGEN-3-HYDROXY-L-PROLINE [cytoplasm] + succinate [cytoplasm] | several | - | - | -
PROCOLLAGEN-PROLINE-3-DIOXYGENASE-RXNNo4 | 1.74199e-05 prot_KAI7845440.1 [0] + pmet_PROCOLLAGEN-PROLINE-3-DIOXYGENASE-RXN [0] => CO2 [cytoplasm] + PROCOLLAGEN-3-HYDROXY-L-PROLINE [cytoplasm] + succinate [cytoplasm] | several | - | - | -
PROCOLLAGEN-PROLINE-3-DIOXYGENASE-RXNNo5 | 1.70857e-05 prot_KAI7835341.1 [0] + pmet_PROCOLLAGEN-PROLINE-3-DIOXYGENASE-RXN [0] => CO2 [cytoplasm] + PROCOLLAGEN-3-HYDROXY-L-PROLINE [cytoplasm] + succinate [cytoplasm] | several | - | - | -
PROCOLLAGEN-PROLINE-3-DIOXYGENASE-RXNNo6 | 2.23352e-05 prot_KAI7836477.1 [0] + pmet_PROCOLLAGEN-PROLINE-3-DIOXYGENASE-RXN [0] => CO2 [cytoplasm] + PROCOLLAGEN-3-HYDROXY-L-PROLINE [cytoplasm] + succinate [cytoplasm] | several | - | - | -
PROCOLLAGEN-PROLINE-3-DIOXYGENASE-RXNNo7 | 6.59055e-06 prot_KAI7837115.1 [0] + pmet_PROCOLLAGEN-PROLINE-3-DIOXYGENASE-RXN [0] => CO2 [cytoplasm] + PROCOLLAGEN-3-HYDROXY-L-PROLINE [cytoplasm] + succinate [cytoplasm] | several | - | - | -
PROCOLLAGEN-PROLINE-3-DIOXYGENASE-RXNNo8 | 1.73737e-05 prot_KAI7837420.1 [0] + pmet_PROCOLLAGEN-PROLINE-3-DIOXYGENASE-RXN [0] => CO2 [cytoplasm] + PROCOLLAGEN-3-HYDROXY-L-PROLINE [cytoplasm] + succinate [cytoplasm] | several | - | - | -
PROCOLLAGEN-PROLINE-3-DIOXYGENASE-RXNNo9 | 3.21041e-05 prot_KAI7838001.1 [0] + pmet_PROCOLLAGEN-PROLINE-3-DIOXYGENASE-RXN [0] => CO2 [cytoplasm] + PROCOLLAGEN-3-HYDROXY-L-PROLINE [cytoplasm] + succinate [cytoplasm] | several | - | - | -
PROCOLLAGEN-PROLINE-3-DIOXYGENASE-RXNNo10 | 1.73084e-05 prot_KAI7840251.1 [0] + pmet_PROCOLLAGEN-PROLINE-3-DIOXYGENASE-RXN [0] => CO2 [cytoplasm] + PROCOLLAGEN-3-HYDROXY-L-PROLINE [cytoplasm] + succinate [cytoplasm] | several | - | - | -
PROCOLLAGEN-PROLINE-3-DIOXYGENASE-RXNNo11 | 1.60982e-05 prot_KAI7840714.1 [0] + pmet_PROCOLLAGEN-PROLINE-3-DIOXYGENASE-RXN [0] => CO2 [cytoplasm] + PROCOLLAGEN-3-HYDROXY-L-PROLINE [cytoplasm] + succinate [cytoplasm] | several | - | - | -
SULFATE-ADENYLYLTRANS-RXN_bNo1 | 3.34995e-05 prot_KAI7837089.1 [0] + pmet_SULFATE-ADENYLYLTRANS-RXN [boundary] => | several | - | - | -
SULFATE-ADENYLYLTRANS-RXN_bNo2 | 1.35411e-05 prot_KAI7837374.1 [0] + pmet_SULFATE-ADENYLYLTRANS-RXN [boundary] => | several | - | - | -
SULFATE-ADENYLYLTRANS-RXN_bNo3 | 2.47103e-05 prot_KAI7840385.1 [0] + pmet_SULFATE-ADENYLYLTRANS-RXN [boundary] => | several | - | - | -
SULFATE-ADENYLYLTRANS-RXN_bNo4 | 5.11179e-05 prot_KAI7840718.1 [0] + pmet_SULFATE-ADENYLYLTRANS-RXN [boundary] => | several | - | - | -
SULFATE-ADENYLYLTRANS-RXN_bNo5 | 9.57026e-06 prot_KAI7842613.1 [0] + pmet_SULFATE-ADENYLYLTRANS-RXN [boundary] => | several | - | - | -
SUPEROX-DISMUT-RXNNo1 | 1.06977e-05 prot_KAI7841253.1 [0] + pmet_SUPEROX-DISMUT-RXN [0] => hydrogen peroxide [mitochondrion] + oxygen [mitochondrion] | several | - | - | -
SUPEROX-DISMUT-RXNNo2 | 6.07641e-06 prot_KAI7840326.1 [0] + pmet_SUPEROX-DISMUT-RXN [0] => hydrogen peroxide [mitochondrion] + oxygen [mitochondrion] | several | - | - | -
SUPEROX-DISMUT-RXNNo3 | 1.31761e-05 prot_KAI7844572.1 [0] + pmet_SUPEROX-DISMUT-RXN [0] => hydrogen peroxide [mitochondrion] + oxygen [mitochondrion] | several | - | - | -
SUPEROX-DISMUT-RXNNo4 | 6.52903e-06 prot_KAI7840677.1 [0] + pmet_SUPEROX-DISMUT-RXN [0] => hydrogen peroxide [mitochondrion] + oxygen [mitochondrion] | several | - | - | -
PABASYN-RXN_bNo1 | 1.11164e-05 prot_KAI7840842.1 [0] + pmet_PABASYN-RXN [boundary] => | several | - | - | -
PABASYN-RXN_bNo2 | 4.11568e-06 prot_KAI7841835.1 [0] + pmet_PABASYN-RXN [boundary] => | several | - | - | -
PEPTIDYLPROLYL-ISOMERASE-RXN_bNo1 | 1.3465e-05 prot_KAI7842101.1 [0] + pmet_PEPTIDYLPROLYL-ISOMERASE-RXN [boundary] => | several | - | - | -
PEPTIDYLPROLYL-ISOMERASE-RXN_bNo2 | 1.70857e-05 prot_KAI7843867.1 [0] + pmet_PEPTIDYLPROLYL-ISOMERASE-RXN [boundary] => | several | - | - | -
PEPTIDYLPROLYL-ISOMERASE-RXN_bNo3 | 1.1065e-05 prot_KAI7844199.1 [0] + pmet_PEPTIDYLPROLYL-ISOMERASE-RXN [boundary] => | several | - | - | -
PEPTIDYLPROLYL-ISOMERASE-RXN_bNo4 | 9.04936e-06 prot_KAI7845440.1 [0] + pmet_PEPTIDYLPROLYL-ISOMERASE-RXN [boundary] => | several | - | - | -
PEPTIDYLPROLYL-ISOMERASE-RXN_bNo5 | 9.42027e-06 prot_KAI7835341.1 [0] + pmet_PEPTIDYLPROLYL-ISOMERASE-RXN [boundary] => | several | - | - | -
PEPTIDYLPROLYL-ISOMERASE-RXN_bNo6 | 1.03003e-05 prot_KAI7836477.1 [0] + pmet_PEPTIDYLPROLYL-ISOMERASE-RXN [boundary] => | several | - | - | -
PEPTIDYLPROLYL-ISOMERASE-RXN_bNo7 | 5.04156e-06 prot_KAI7837115.1 [0] + pmet_PEPTIDYLPROLYL-ISOMERASE-RXN [boundary] => | several | - | - | -
PEPTIDYLPROLYL-ISOMERASE-RXN_bNo8 | 1.04739e-05 prot_KAI7837420.1 [0] + pmet_PEPTIDYLPROLYL-ISOMERASE-RXN [boundary] => | several | - | - | -
PEPTIDYLPROLYL-ISOMERASE-RXN_bNo9 | 2.24605e-05 prot_KAI7838001.1 [0] + pmet_PEPTIDYLPROLYL-ISOMERASE-RXN [boundary] => | several | - | - | -
PEPTIDYLPROLYL-ISOMERASE-RXN_bNo10 | 1.01285e-05 prot_KAI7840251.1 [0] + pmet_PEPTIDYLPROLYL-ISOMERASE-RXN [boundary] => | several | - | - | -
PEPTIDYLPROLYL-ISOMERASE-RXN_bNo11 | 9.42027e-06 prot_KAI7840714.1 [0] + pmet_PEPTIDYLPROLYL-ISOMERASE-RXN [boundary] => | several | - | - | -
RXN-10778No1 | 1.70708e-05 prot_KAI7841213.1 [0] + pmet_RXN-10778 [0] => 5-hydroxyindole acetaldehyde [cytoplasm] + ammonium [cytoplasm] + hydrogen peroxide [cytoplasm] | several | - | - | -
RXN-10778No2 | 2.28425e-05 prot_KAI7842911.1 [0] + pmet_RXN-10778 [0] => 5-hydroxyindole acetaldehyde [cytoplasm] + ammonium [cytoplasm] + hydrogen peroxide [cytoplasm] | several | - | - | -
RXN-10778No3 | 9.42027e-06 prot_KAI7842303.1 [0] + pmet_RXN-10778 [0] => 5-hydroxyindole acetaldehyde [cytoplasm] + ammonium [cytoplasm] + hydrogen peroxide [cytoplasm] | several | - | - | -
BRANCHED-CHAINAMINOTRANSFERILEU-RXN_bNo1 | 4.64826e-06 prot_KAI7837354.1 [0] + pmet_BRANCHED-CHAINAMINOTRANSFERILEU-RXN [boundary] => | several | - | - | -